L-phenylalanine degradation in Cognaticolwellia beringensis

Class: Amino-acid degradation. Proteins placed by automatic annotation (unreviewed entries).

Sub-pathway: acetoacetate and fumarate from L-phenylalanine
Step 1 of 6: phenylalanine 4-monooxygenase (EC 1.14.16.1). Genes: B5D82_03140 (A0A222G4U7)
  (6R)-L-erythro-5,6,7,8-tetrahydrobiopterin + L-phenylalanine + O2 = (4aS,6R)-4a-hydroxy-L-erythro-5,6,7,8-tetrahydrobiopterin + L-tyrosine [RHEA:20273]

Not placed at a step:
Other members. Genes: fahA (B5D82_12495, A0A222GA47)
